Cellular respiration > glycolysis > cytosolic glycolysis > glyceraldehyde 3-phosphate dehydrogenase activities
Cenchrus purpureus, MapMan bin assignment (PLAZA 5.0)

Identifier: 2.1.1.4
Parent bin: Cellular respiration > glycolysis > cytosolic glycolysis
Child terms with annotated genes: Cellular respiration > glycolysis > cytosolic glycolysis > glyceraldehyde 3-phosphate dehydrogenase activities > NADP-dependent glyceraldehyde 3-phosphate dehydrogenase (3)

Cellular respiration > glycolysis > cytosolic glycolysis > glyceraldehyde 3-phosphate dehydrogenase activities > NADP-dependent glyceraldehyde 3-phosphate dehydrogenase (3):
- GWHGAORA036495
- GWHGAORA002075
- GWHGAORA002029
